A6HZQ6
Organism: Rattus norvegicus (translated from human by orthology)
Evidence: text mining, prediction, high-throughput screens or automatic expansion of pathway diagrams; not curated as such by hand
Identifier: A6HZQ6

Text-mined or predicted regulation:
Transcription factors without a cited paper, each regulates transcription of A6HZQ6: A0A8I5ZMQ8, Fos [PAZAR, DoRothEA confidence D]; A6IHU9 [JASPAR, PAZAR, DoRothEA confidence C]; Lyl1 [ReMap, DoRothEA confidence D]